Pyridoxal 5'-phosphate salvage in Tibeticola sediminis

Class: Cofactor metabolism. Proteins placed by automatic annotation (unreviewed entries).

Sub-pathway: pyridoxal 5'-phosphate from pyridoxine 5'-phosphate
Step 1 of 1: pyridoxal 5'-phosphate synthase (EC 1.4.3.5). Genes: pdxH (EDC62_0426, A0A3N4VIF0)
  pyridoxine 5'-phosphate + O2 = pyridoxal 5'-phosphate + H2O2 [RHEA:15149]
  pyridoxamine 5'-phosphate + O2 + H2O = pyridoxal 5'-phosphate + H2O2 + NH4(+) [RHEA:15817]
